(R)-pantothenate biosynthesis in Paracoccus zhejiangensis

Class: Cofactor biosynthesis. Proteins placed by automatic annotation (unreviewed entries).

Sub-pathway: (R)-pantoate from 3-methyl-2-oxobutanoate
Step 1 of 2: 3-methyl-2-oxobutanoate hydroxymethyltransferase (EC 2.1.2.11). Genes: panB (CX676_10345, A0A2H5EYZ0)
  (6R)-5,10-methylene-5,6,7,8-tetrahydrofolate + 3-methyl-2-oxobutanoate + H2O = 2-dehydropantoate + (6S)-5,6,7,8-tetrahydrofolate [RHEA:11824]

Sub-pathway: (R)-pantothenate from (R)-pantoate and beta-alanine
Step 1 of 1: pantoate--beta-alanine ligase (AMP-forming) (EC 6.3.2.1). Genes: panC (CX676_08400, A0A2H5EXZ1)
  (R)-pantoate + beta-alanine + ATP = (R)-pantothenate + AMP + diphosphate + H(+) [RHEA:10912]
